Organism: Oryza glumaepatula

Inferred computationally, by protein orthology, from the curated rice pathway; names of forms and residue numbers follow that pathway's proteins.

Steps in order:

1. Allene-oxide cyclase
Reaction: 12,13(S)-epoxylinolenate → 12-oxo-cis-10,15-phytodienoate
Takes place in: cytosol
Enzyme or catalyst: OGLUM03G23400, allene-oxide cyclase activity (EC 5.3.99.6)
Where:
  12,13(S)-epoxylinolenate = (9Z,13S,15Z)-12,13-epoxyoctadeca-9,11,15-trienoic acid
  12-oxo-cis-10,15-phytodienoate = (15Z)-12-oxophyto-10,15-dienoic acid
Next: step 2

2. 12-oxophytodienoate reductase
Reaction: NADPH + 12-oxo-cis-10,15-phytodienoate + H+ → NADP+ + 3-oxo-2-(cis-2'-pentenyl)-cyclopentane-1-octanoate
Takes place in: cytosol
Enzyme or catalyst: OGLUM08G18010, 12-oxophytodienoate reductase activity (EC 1.3.1.42)
Where:
  3-oxo-2-(cis-2'-pentenyl)-cyclopentane-1-octanoate = 8-[(1R,2R)-3-oxo-2-{(Z)-pent-2-en-1-yl}cyclopentyl]octanoic acid

3. a phosphatidylcholine+H2O->a 1-acyl-2-lyso-glycerophosphocholine+linolenate
Reaction: PC + H2O → 1-acylglycerophosphocholine + ALA
Takes place in: cytosol
Enzyme or catalyst: phospholipase, A2-type glycerophospholipase activity (EC 3.1.1.4)
Where:
  PC = 1,2-diacyl-sn-glycero-3-phosphocholine
  ALA = alpha-linolenic acid
  phospholipase = any of OGLUM03G31630, OGLUM11G16030, OGLUM02G39570
Next: step 4

4. O2+linolenate->13-HPOT
Reaction: ALA + O2 → 13-HPOT
Takes place in: cytosol
Enzyme or catalyst: Linoleate 13S-lipoxygenase., linoleate 13S-lipoxygenase activity (EC 1.13.11.12)
Where:
  13-HPOT = (9Z,11E,13S,15Z)-13-hydroperoxyoctadeca-9,11,15-trienoic acid
  Linoleate 13S-lipoxygenase. = any of OGLUM03G05840, OGLUM04G13900, OGLUM02G07210, OGLUM08G21220, OGLUM08G21200

Genes (10): OGLUM02G07210, OGLUM02G39570, OGLUM03G05840, OGLUM03G23400, OGLUM03G31630, OGLUM04G13900, OGLUM08G18010, OGLUM08G21200, OGLUM08G21220, OGLUM11G16030

Pathway: Jasmonic acid biosynthesis
Plant Reactome R-OGU-1119332; GO: jasmonic acid biosynthetic process (GO:0009695)

Parent pathway: Hormone signaling, transport, and metabolism